Organism: Agromyces luteolus. Proteins placed by automatic annotation (unreviewed entries).

Sub-pathway: D-glyceraldehyde 3-phosphate and glycerone phosphate from D-glucose
Step 2 of 4: glucose-6-phosphate isomerase (EC 5.3.1.9). Genes: pgi (GLX25_14435, A0A7C9LE52), pgi (GLX25_06665, A0A7C9LVH8)
  alpha-D-glucose 6-phosphate = beta-D-fructose 6-phosphate [RHEA:11816]
Step 3 of 4: 6-phosphofructokinase (EC 2.7.1.11). Genes: pfkA (GLX25_05400, A0A7C9LY46)
  beta-D-fructose 6-phosphate + ATP = beta-D-fructose 1,6-bisphosphate + ADP + H(+) [RHEA:16109]
Step 4 of 4: fructose-bisphosphate aldolase (EC 4.1.2.13). Genes: fbaA (GLX25_17180, A0A7C9MJQ9)
  beta-D-fructose 1,6-bisphosphate = D-glyceraldehyde 3-phosphate + dihydroxyacetone phosphate [RHEA:14729]

Sub-pathway: D-glyceraldehyde 3-phosphate from glycerone phosphate
Step 1 of 1: triose-phosphate isomerase (EC 5.3.1.1). Genes: tpiA (GLX25_14465, A0A7C9MJ26)
  D-glyceraldehyde 3-phosphate = dihydroxyacetone phosphate [RHEA:18585]

Sub-pathway: pyruvate from D-glyceraldehyde 3-phosphate
Step 2 of 5: phosphoglycerate kinase (EC 2.7.2.3). Genes: pgk (GLX25_14470, A0A7C9LXQ3)
  (2R)-3-phosphoglycerate + ATP = (2R)-3-phospho-glyceroyl phosphate + ADP [RHEA:14801]
Step 3 of 5: phosphoglycerate mutase (2,3-diphosphoglycerate-dependent) (EC 5.4.2.11); phosphoglycerate mutase (2,3-diphosphoglycerate-independent) (EC 5.4.2.12). Genes: gpmA (GLX25_08550, A0A7C9HHL6)
  (2R)-2-phosphoglycerate = (2R)-3-phosphoglycerate [RHEA:15901]
Step 4 of 5: phosphopyruvate hydratase (EC 4.2.1.11). Genes: eno (GLX25_17345, A0A7C9LGM1)
  (2R)-2-phosphoglycerate = phosphoenolpyruvate + H2O [RHEA:10164]
Step 5 of 5: pyruvate kinase (EC 2.7.1.40). Genes: pyk (GLX25_14540, A0A7C9LE60)
  pyruvate + ATP = phosphoenolpyruvate + ADP + H(+) [RHEA:18157]

Pathway: glycolysis (carbohydrate degradation) in Agromyces luteolus.
